A KEGG organism pathway
Organism: Acidovorax sacchari (Prokaryotes > Bacteria > Betaproteobacteria > Acidovorax)
Projected from a reference pathway through KEGG orthologs, so not all of it need apply to this organism.
Only part of this genome's gene assignments is listed here.

[Reaction sequence 1]
(1) L-Glutamate => gamma-L-Glutamyl-L-cysteine. ATP + L-Glutamate + L-Cysteine <=> ADP + Orthophosphate + gamma-L-Glutamyl-L-cysteine (R00894, EC 6.3.2.2). Catalysed by glutamate---cysteine ligase: gshA_1 (AVXHC19_30380), gshA_2 (AVXHC19_46230).
(2) gamma-L-Glutamyl-L-cysteine => Glutathione. ATP + gamma-L-Glutamyl-L-cysteine + Glycine <=> ADP + Orthophosphate + Glutathione (R00497, EC 6.3.2.3). Catalysed by glutathione synthase: gshB (AVXHC19_46200).

[Further reactions]
- Glutathione => Glutathione disulfide. Hydrogen peroxide + 2 Glutathione <=> Glutathione disulfide + 2 H2O (R00274, EC 1.11.1.9). Catalysed by glutathione peroxidase: AVXHC19_03210.
- Glutathione => Cys-Gly + L-Glutamate. Glutathione + H2O <=> Cys-Gly + L-Glutamate (R00494, EC 3.4.19.13). Catalysed by gamma-glutamyltranspeptidase / glutathione hydrolase: ggt_1 (AVXHC19_11460).
- Cys-Gly => Glycine + L-Cysteine. Cys-Gly + H2O <=> L-Cysteine + Glycine (R00899, EC 3.4.11.2). Catalysed by aminopeptidase N: pepN (AVXHC19_18820).
- Glutathione + L-Amino acid => (5-L-Glutamyl)-L-amino acid + Cys-Gly. Glutathione + L-Amino acid <=> Cys-Gly + (5-L-Glutamyl)-L-amino acid (R01262, EC 2.3.2.2). Catalysed by gamma-glutamyltranspeptidase / glutathione hydrolase: ggt_1.
- R-S-Glutathione => R-S-Cysteinylglycine + L-Glutamate. R-S-Glutathione + H2O <=> R-S-Cysteinylglycine + L-Glutamate (R03916, EC 2.3.2.2). Catalysed by gamma-glutamyltranspeptidase / glutathione hydrolase: ggt_1.
- R-S-Cysteinylglycine => S-Substituted L-cysteine + Glycine. R-S-Cysteinylglycine + H2O <=> S-Substituted L-cysteine + Glycine (R04951, EC 3.4.11.2). Catalysed by aminopeptidase N: pepN.
- NADP+ => NADPH. Isocitrate + NADP+ <=> 2-Oxoglutarate + CO2 + NADPH + H+ (R00267, EC 1.1.1.42). Catalysed by isocitrate dehydrogenase: icd (AVXHC19_27540).
- NADP+ => NADPH. beta-D-Glucose 6-phosphate + NADP+ <=> D-Glucono-1,5-lactone 6-phosphate + NADPH + H+ (R02736, EC 1.1.1.363, 1.1.1.49). Catalysed by glucose-6-phosphate 1-dehydrogenase: zwf (AVXHC19_09430).

The pathway described above: Glutathione metabolism - Acidovorax sacchari
KEGG pathway asah00480
Class: Metabolism > Metabolism of other amino acids

[Modules complete in this genome]
- Glutathione biosynthesis, glutamate => glutathione (M00118)
